C5-Branched dibasic acid metabolism - Oricola thermophila
KEGG pathway orm00660
Organism: Oricola thermophila (Prokaryotes > Bacteria > Alphaproteobacteria > Oricola)
The steps and any description are KEGG's general ones. This genome's genes are matched to them by orthology.
Class: Metabolism > Carbohydrate metabolism

## Isoleucine biosynthesis, pyruvate => 2-oxobutanoate (module M00535, partly present)
(1) Pyruvate => (R)-2-Methylmalate. Reaction R07399. No gene is listed for this step.
(2) (R)-2-Methylmalate <=> 2-Methylmaleate. (R)-2-Methylmalate <=> 2-Methylmaleate + H2O (R03896, EC 4.2.1.35). Catalysed by 3-isopropylmalate/(R)-2-methylmalate dehydratase large subunit: leuC (HTY61_12045), leuC (HTY61_16650); 3-isopropylmalate/(R)-2-methylmalate dehydratase small subunit: leuD (HTY61_12050), leuD (HTY61_16095).
(3) 2-Methylmaleate <=> D-erythro-3-Methylmalate. 2-Methylmaleate + H2O <=> D-erythro-3-Methylmalate (R03898, EC 4.2.1.35). Catalysed by 3-isopropylmalate/(R)-2-methylmalate dehydratase large subunit: leuC; 3-isopropylmalate/(R)-2-methylmalate dehydratase small subunit: leuD.
(4) D-erythro-3-Methylmalate <=> 2-Oxobutanoate. 2-Oxobutanoate + CO2 + NADH + H+ <=> D-erythro-3-Methylmalate + NAD+ (R00994, EC 1.1.1.85). Catalysed by 3-isopropylmalate dehydrogenase: HTY61_11905, leuB (HTY61_16075).

## Further reactions
Pyruvate => Parapyruvate. Parapyruvate <=> 2 Pyruvate (R00008, EC 4.1.3.17). Catalysed by 4-hydroxy-4-methyl-2-oxoglutarate aldolase: HTY61_00485, HTY61_05165.
Pyruvate => (S)-2-Acetolactate. (S)-2-Acetolactate + CO2 <=> 2 Pyruvate (R00226, EC 2.2.1.6). Catalysed by acetolactate synthase I/II/III large subunit: HTY61_01725, HTY61_01795, HTY61_03515; acetolactate synthase I/III small subunit: ilvN (HTY61_01730).
cis-Aconitate => Itaconate. cis-Aconitate <=> Itaconate + CO2 (R02243, EC 4.1.1.6). Catalysed by aconitate decarboxylase: HTY61_08970.
Itaconate <=> Itaconyl-CoA. ATP + Itaconate + CoA <=> ADP + Orthophosphate + Itaconyl-CoA (R02404, EC 6.2.1.5). Catalysed by succinyl-CoA synthetase alpha subunit: sucD (HTY61_16585); succinyl-CoA synthetase beta subunit: sucC (HTY61_16575).
